superpathway of pyrimidine nucleobases salvage

Organism: Dokdonia sp. MED134
Source: GCF_000152925Cyc (gene list; steps from MetaCyc) (computationally predicted pathway/genome database)

Reaction steps:
[pyrimidine nucleobases salvage I]
1. 5-phospho-α-D-ribose 1-diphosphate + uracil => diphosphate + UMP (EC 2.4.2.9; URACIL-PRIBOSYLTRANS-RXN)
[UTP and CTP de novo biosynthesis]
2. ATP + UMP => ADP + UDP (EC 2.7.4.22, 2.7.4.14; RXN-12002)
3. ATP + UDP => ADP + UTP (EC 2.7.4.6; UDPKIN-RXN)
4. ATP + UTP + L-glutamine + H2O => 2 H+ + ADP + phosphate + CTP + L-glutamate (EC 6.3.4.2; CTPSYN-RXN)

Genes (5): MED134_RS06820, MED134_RS04400, MED134_RS13580, MED134_RS14215, MED134_RS00970

Identifier: PWY-7208
Pathway class: Pyrimidine Nucleotide Salvage
Sub-pathways: pyrimidine nucleobases salvage I; UTP and CTP de novo biosynthesis
Expected taxonomic range: Fungi; Viridiplantae; Bacteria; Archaea
